Organism: Fragaria vesca
Source: MapMan bin assignment (PLAZA 5.0)

Pentakisphosphate (1):
FvH4_2g39440

Polyphosphate multikinase (1):
FvH4_5g09980

Polyphosphate (4):
FvH4_2g03090, FvH4_5g22490, FvH4_5g33450, FvH4_7g34131

Trisphosphate (1):
FvH4_1g00201

Bifunctional pyrophosphate phosphatase (1):
FvH4_6g49380

MapMan bin: Multi-process regulation > phosphatidylinositol and inositol phosphate system > biosynthesis > inositol phosphate kinase activities
Identifier: 27.5.1.5
Parent bin: Multi-process regulation > phosphatidylinositol and inositol phosphate system > biosynthesis
Child terms with annotated genes: Multi-process regulation > phosphatidylinositol and inositol phosphate system > biosynthesis > inositol phosphate kinase activities > inositol pentakisphosphate kinase (IPK1) (1); Multi-process regulation > phosphatidylinositol and inositol phosphate system > biosynthesis > inositol phosphate kinase activities > inositol polyphosphate multikinase (IPK2) (1); Multi-process regulation > phosphatidylinositol and inositol phosphate system > biosynthesis > inositol phosphate kinase activities > inositol polyphosphate kinase (ITPK) (4); Multi-process regulation > phosphatidylinositol and inositol phosphate system > biosynthesis > inositol phosphate kinase activities > inositol trisphosphate kinase (ITPK4) (1); Multi-process regulation > phosphatidylinositol and inositol phosphate system > biosynthesis > inositol phosphate kinase activities > bifunctional inositol pyrophosphate kinase and phosphatase (VIP) (1)
